DNA replication in Chrysolophus pictus

Class: Genetic information processing. Proteins placed by automatic annotation (unreviewed entries).

Member: ribonucleoside-diphosphate reductase (EC 1.17.4.1). Genes: ENSCPIG00010013090.1 (A0A8C3LZB4)
  a 2'-deoxyribonucleoside 5'-diphosphate + [thioredoxin]-disulfide + H2O = a ribonucleoside 5'-diphosphate + [thioredoxin]-dithiol [RHEA:23252]
